AMP biosynthesis via salvage pathway in Pararhodobacter aggregans

Class: Purine metabolism. Proteins placed by automatic annotation (unreviewed entries).

Sub-pathway: AMP from ADP
Step 1 of 1: adenylate kinase (EC 2.7.4.3). Genes: adk (DDE23_10555, A0A2T7URS8), adk (DDE23_04145, A0A2T7UUN0)
  AMP + ATP = 2 ADP [RHEA:12973]
